L-isoleucine biosynthesis in Lactiplantibacillus mudanjiangensis

Class: Amino-acid biosynthesis. Proteins placed by automatic annotation (unreviewed entries).

Sub-pathway: L-isoleucine from 2-oxobutanoate
Step 4 of 4: branched-chain-amino-acid transaminase (EC 2.6.1.42). Genes: MUDAN_MDHGFNIF_01431 (A0A660E2C7)
  L-valine + 2-oxoglutarate = 3-methyl-2-oxobutanoate + L-glutamate [RHEA:24813]
  L-isoleucine + 2-oxoglutarate = (S)-3-methyl-2-oxopentanoate + L-glutamate [RHEA:24801]
  L-leucine + 2-oxoglutarate = 4-methyl-2-oxopentanoate + L-glutamate [RHEA:18321]
